A KEGG organism pathway
Organism: Pseudomonas asturiensis (Prokaryotes > Bacteria > other Gammaproteobacteria > Pseudomonas)
Projected from a reference pathway through KEGG orthologs, so not all of it need apply to this organism.

Reactions:
* 2-Oxo-2,3-dihydrofuran-5-acetate => 3-Oxoadipate. 2-Oxo-2,3-dihydrofuran-5-acetate + H2O <=> 3-Oxoadipate (R02991, EC 3.1.1.24). Catalysed by 3-oxoadipate enol-lactonase: N015_00540, pcaD (N015_12200), N015_20135.
* 3-Oxoadipyl-CoA => Succinyl-CoA + Acetyl-CoA. Succinyl-CoA + Acetyl-CoA <=> CoA + 3-Oxoadipyl-CoA (R00829, EC 2.3.1.16, 2.3.1.174). Catalysed by acetyl-CoA acyltransferase: fadA (N015_10615); 3-oxoadipyl-CoA thiolase: pcaF (N015_21205).
* 3,4-Dihydroxybenzoate => 3-Carboxy-cis,cis-muconate. 3,4-Dihydroxybenzoate + Oxygen <=> 3-Carboxy-cis,cis-muconate (R01631, EC 1.13.11.3). Catalysed by protocatechuate 3,4-dioxygenase, alpha subunit: pcaG (N015_16105); protocatechuate 3,4-dioxygenase, beta subunit: pcaH (N015_16110).
* 3-Carboxy-cis,cis-muconate => 2-Carboxy-2,5-dihydro-5-oxofuran-2-acetate. 2-Carboxy-2,5-dihydro-5-oxofuran-2-acetate <=> 3-Carboxy-cis,cis-muconate (R03307, EC 5.5.1.2). Catalysed by 3-carboxy-cis,cis-muconate cycloisomerase: N015_16095.
* 2-Carboxy-2,5-dihydro-5-oxofuran-2-acetate <=> 2-Oxo-2,3-dihydrofuran-5-acetate. 2-Carboxy-2,5-dihydro-5-oxofuran-2-acetate <=> 2-Oxo-2,3-dihydrofuran-5-acetate + CO2 (R03470, EC 4.1.1.44). Catalysed by 4-carboxymuconolactone decarboxylase: N015_12625, N015_13910, pcaC (N015_16090), N015_22160.
* 4-Hydroxybenzoate <=> 3,4-Dihydroxybenzoate. 4-Hydroxybenzoate + Oxygen + NADPH + H+ <=> 3,4-Dihydroxybenzoate + NADP+ + H2O (R01298, EC 1.14.13.2). Catalysed by p-hydroxybenzoate 3-monooxygenase: pobA (N015_18285).
* 4-Hydroxybenzoyl-CoA => 4-Hydroxybenzoate. 4-Hydroxybenzoyl-CoA + H2O <=> 4-Hydroxybenzoate + CoA (R01301, EC 3.1.2.23). Catalysed by 4-hydroxybenzoyl-CoA thioesterase: ybgC (N015_07685).
* 3-Hydroxypimeloyl-CoA => 3-Oxopimeloyl-CoA. 3-Hydroxypimeloyl-CoA + NAD+ <=> 3-Oxopimeloyl-CoA + NADH + H+ (R05305, EC 1.1.1.35). Catalysed by 3-hydroxyacyl-CoA dehydrogenase / enoyl-CoA hydratase / 3-hydroxybutyryl-CoA epimerase / enoyl-CoA isomerase: fadB (N015_10610); 3-hydroxyacyl-CoA dehydrogenase: N015_12585.
* 3-Oxopimeloyl-CoA => Glutaryl-CoA. 3-Oxopimeloyl-CoA + CoA <=> Glutaryl-CoA + Acetyl-CoA (R05586, EC 2.3.1.16). Catalysed by acetyl-CoA acyltransferase: fadA.
* Glutaryl-CoA => Crotonoyl-CoA. Glutaryl-CoA + Electron-transferring flavoprotein <=> Crotonoyl-CoA + Reduced electron-transferring flavoprotein + CO2 (R02488, EC 1.3.8.6). Catalysed by glutaryl-CoA dehydrogenase: N015_01375.
* Crotonoyl-CoA => (S)-3-Hydroxybutanoyl-CoA. (S)-3-Hydroxybutanoyl-CoA <=> Crotonoyl-CoA + H2O (R03026, EC 4.2.1.17). Catalysed by enoyl-CoA hydratase: N015_12075; 3-hydroxyacyl-CoA dehydrogenase / enoyl-CoA hydratase / 3-hydroxybutyryl-CoA epimerase / enoyl-CoA isomerase: fadB.
* Acetoacetyl-CoA => Acetyl-CoA. 2 Acetyl-CoA <=> CoA + Acetoacetyl-CoA (R00238, EC 2.3.1.16, 2.3.1.9). Catalysed by acetyl-CoA C-acetyltransferase: N015_03995, N015_05020, N015_12070, N015_13625; acetyl-CoA acyltransferase: fadA.
* 2-Pyrone-4,6-dicarboxylate => (1E)-4-Oxobut-1-ene-1,2,4-tricarboxylate. 2-Pyrone-4,6-dicarboxylate + H2O <=> (1E)-4-Oxobut-1-ene-1,2,4-tricarboxylate (R04277, EC 3.1.1.57). Catalysed by 2-pyrone-4,6-dicarboxylate lactonase: N015_12615.

Name of this pathway: Benzoate degradation - Pseudomonas asturiensis
KEGG pathway past00362
Class: Metabolism > Xenobiotics biodegradation and metabolism
